One subsystem of 2763662.3 (emmamglass/ProbioticsAndWomensHealth), a genome-scale metabolic model of Yeguia hominis: 3 reactions and 9 genes.
The model file names no subsystems; reactions are grouped by the subsystem or pathway that their identifiers have in BiGG, VMH, KEGG or MetaCyc, so a group may be only a fragment of its pathway.
Identifiers like cmiu:B1H56_01230 are KEGG genes, often of other species, which seem to stand in for this genome's matching genes.

1. (R)-Prunasin beta-D-glucohydrolase, EC 3.2.1.118
   H2O + (R)-Prunasin <-> Mandelonitrile + ALPHA-D-GLUCOSE  (cytosol)
   Genes: cmiu:B1H56_01230 or now:GBF35_11770 or noa:BKM31_32915 or lxy:O159_27230 or byl:A4V09_21990 or anr:Ana3638_23745 or cthd:CDO33_15610 or ssyi:EKG83_27385

2. amygdalin beta-glucosidase, EC 3.2.1.117
   (R)-Prunasin + ALPHA-D-GLUCOSE <-> (R)-Amygdalin + H2O  (cytosol)
   Genes: cmiu:B1H56_01230 or now:GBF35_11770 or noa:BKM31_32915 or lxy:O159_27230 or byl:A4V09_21990 or anr:Ana3638_23745 or cthd:CDO33_15610 or ssyi:EKG83_27385

3. (5-Glutamyl)-peptide:amino-acid 5-glutamyltransferase, EC 2.3.2.2
   L-3-Cyanoalanine + L-Glutamate <-> gamma-Glutamyl-beta-cyanoalanine + H2O  (cytosol)
   Genes: hpaz:K756_11830

Subsystem: Cyanoamino acid metabolism